# Virion - Adenovirus - Hirundo rustica (Barn swallow)
KEGG pathway hrt03267
Organism: Hirundo rustica (Barn swallow) (Eukaryotes > Animals > Birds > Passeriformes)
Projected from a reference pathway through KEGG orthologs, so not all of it need apply to this organism.
Class: Genetic Information Processing > Information processing in viruses

[Genes]
  120748806: T-lymphocyte activation antigen CD80-like [K05412]
  CD86 (120749017): T-lymphocyte activation antigen CD86 [K05413]
  CXADR (120748977): coxsackievirus and adenovirus receptor isoform X1 [K06788]
